MapMan bin: Solute transport > primary active transport > ABC superfamily > ABC1 family > subfamily ABCD transporter
Species: Helianthus annuus
Database: MapMan bin assignment (PLAZA 5.0)
Identifier: 24.1.3.1.3
Parent bin: Solute transport > primary active transport > ABC superfamily > ABC1 family

Genes assigned to this bin (3):
- HanXRQChr07g0190671
- HanXRQChr03g0087081
- HanXRQChr11g0335891
